Organism: Clostridium chauvoei JF4335. Proteins placed by automatic annotation (unreviewed entries).

Sub-pathway: CoA from (R)-pantothenate
Step 1 of 5: pantothenate kinase (EC 2.7.1.33). Genes: coaX (CCH01_01690, A0A1U6IT44)
  (R)-pantothenate + ATP = (R)-4'-phosphopantothenate + ADP + H(+) [RHEA:16373]
Step 3 of 5: phosphopantothenoylcysteine decarboxylase (EC 4.1.1.36); phosphopantothenate--cysteine ligase (CTP) (EC 6.3.2.5). Genes: coaBC (CCH01_11850, S6F938)
  N-[(R)-4-phosphopantothenoyl]-L-cysteine + H(+) = (R)-4'-phosphopantetheine + CO2 [RHEA:16793]
  (R)-4'-phosphopantothenate + L-cysteine + CTP = N-[(R)-4-phosphopantothenoyl]-L-cysteine + CMP + diphosphate + H(+) [RHEA:19397]
Step 4 of 5: pantetheine-phosphate adenylyltransferase (EC 2.7.7.3). Genes: coaD (CCH01_12020, A0A1U6JAV9)
  (R)-4'-phosphopantetheine + ATP + H(+) = 3'-dephospho-CoA + diphosphate [RHEA:19801]
Step 5 of 5: dephospho-CoA kinase (EC 2.7.1.24). Genes: coaE (CCH01_17780, S6ELQ4)
  3'-dephospho-CoA + ATP = ADP + CoA + H(+) [RHEA:18245]

Pathway: coenzyme A biosynthesis (cofactor biosynthesis) in Clostridium chauvoei JF4335.
